Chlorophyll degradation in Rhododendron williamsianum

Class: Porphyrin-containing compound metabolism. Proteins placed by automatic annotation (unreviewed entries).

Other members. Genes: C3L33_07466 (A0A6A4LZ32)
